# Protein translocation > endoplasmic reticulum > co-translational insertion system > Sec61 subcomplex > subunit alpha

Organism: Physcomitrium patens
Source: MapMan bin assignment (MapMan store resource 542)

Genes assigned to this bin (2):
- pp3c24_16480v3.1
- pp3c8_15750v3.1

Identifier: 23.3.1.3.1
Parent bin: Protein translocation > endoplasmic reticulum > co-translational insertion system > Sec61 subcomplex
